A KEGG organism pathway
Organism: Anoplopoma fimbria (sablefish) (Eukaryotes > Animals > Fishes > other Teleostei)
The steps and any description are KEGG's general ones. This genome's genes are matched to them by orthology.

[Reactions]
Phosphatidylcholine <=> Arachidonate. Phosphatidylcholine + H2O <=> 1-Acyl-sn-glycero-3-phosphocholine + Arachidonate (R01317, EC 3.1.1.4). Catalysed by secretory phospholipase A2: pla2g12b (129092519), 129095924, pla2g12a (129096139), pla2g10 (129098577), 129100660, pla2g1b (129101358), 129101573, pla2g3 (129102259), 129102622, 129102638; phospholipase B1, membrane-associated: plb1 (129103966), 129107591; cytosolic phospholipase A2: pla2g4f.1 (129092787), pla2g4ab (129094097), 129098367; calcium-independent phospholipase A2: pla2g6 (129095507), 129116800; HRAS-like suppressor 3: 129090199, 129103068, plaat1l (129111527).
Arachidonate => Prostaglandin G2. Arachidonate + 2 Oxygen <=> Prostaglandin G2 (R01590, EC 1.14.99.1). Catalysed by prostaglandin-endoperoxide synthase 1: ptgs1 (129101176), pdcl (129102763); prostaglandin-endoperoxide synthase 2: ptgs2b (129094098).
Prostaglandin G2 => Prostaglandin H2. Prostaglandin H2 + Acceptor + H2O <=> Prostaglandin G2 + Reduced acceptor (R00073, EC 1.14.99.1). Catalysed by prostaglandin-endoperoxide synthase 1: ptgs1, pdcl; prostaglandin-endoperoxide synthase 2: ptgs2b.
Prostaglandin F2alpha => 15-Keto-prostaglandin F2alpha. Prostaglandin F2alpha + NAD+ <=> 15-Keto-prostaglandin F2alpha + NADH + H+ (R02683, EC 1.1.1.141). Catalysed by 15-hydroxyprostaglandin dehydrogenase (NAD): hpgd (129096042), zgc:56585 (129113471).
Prostaglandin H2 <=> Prostaglandin E2 (R02265, EC 5.3.99.3). Catalysed by microsomal prostaglandin-E synthase 2: ptgesl (129101479); microsomal prostaglandin-E synthase 1: ptges (129102800); cytosolic prostaglandin-E synthase: ptges3a (129099680), 129099988.
Prostaglandin E2 => (5Z,13E)-11alpha-Hydroxy-9,15-dioxoprost-5,13-dienoate. Prostaglandin E2 + NAD+ <=> (5Z,13E)-11alpha-Hydroxy-9,15-dioxoprost-5,13-dienoate + NADH + H+ (R02580, EC 1.1.1.141). Catalysed by 15-hydroxyprostaglandin dehydrogenase (NAD): hpgd, zgc:56585.
(5Z,13E)-11alpha-Hydroxy-9,15-dioxoprost-5,13-dienoate => (5Z)-11alpha-Hydroxy-9,15-dioxoprostanoate. (5Z)-11alpha-Hydroxy-9,15-dioxoprostanoate + NAD+ <=> (5Z,13E)-11alpha-Hydroxy-9,15-dioxoprost-5,13-dienoate + NADH + H+ (R04556, EC 1.3.1.48). Catalysed by prostaglandin reductase 3: 129109479; prostaglandin reductase 1: 129093528; prostaglandin reductase 2: ptgr2 (129103593).
(5Z,13E)-11alpha-Hydroxy-9,15-dioxoprost-5,13-dienoate => (5Z)-11alpha-Hydroxy-9,15-dioxoprostanoate. (5Z)-11alpha-Hydroxy-9,15-dioxoprostanoate + NADP+ <=> (5Z,13E)-11alpha-Hydroxy-9,15-dioxoprost-5,13-dienoate + NADPH + H+ (R04557, EC 1.3.1.48). Catalysed by prostaglandin reductase 3: 129109479; prostaglandin reductase 1: 129093528; prostaglandin reductase 2: ptgr2.
Prostaglandin E2 => Prostaglandin F2alpha. Prostaglandin F2alpha + NADP+ <=> Prostaglandin E2 + NADPH + H+ (R02581, EC 1.1.1.184, 1.1.1.189). Catalysed by carbonyl reductase 1: cbr1 (129092038).
Prostaglandin H2 <=> Prostaglandin D2 (R02266, EC 5.3.99.2). Catalysed by prostaglandin-H2 D-isomerase: ptgdsb.1 (129110769), zgc:153704 (129113311).
Prostaglandin H2 <=> Prostaglandin I2 (R02267, EC 5.3.99.4). Catalysed by prostacyclin synthase: 129105930, ptgis (129106477).
Prostaglandin H2 <=> Thromboxane A2 (R02268, EC 5.3.99.5). Catalysed by thromboxane-A synthase: tbxas1 (129107798).
Prostaglandin H2 => Prostaglandin F2alpha. Thioredoxin + Prostaglandin H2 <=> Thioredoxin disulfide + Prostaglandin F2alpha (R09506, EC 1.11.1.20). Catalysed by prostamide/prostaglandin F2alpha synthase: prxl2b (129105924).
Arachidonate => 15(S)-HPETE. Arachidonate + Oxygen <=> 15(S)-HPETE (R01593, EC 1.13.11.33). Catalysed by arachidonate 15-lipoxygenase (second type) / 8-lipoxygenase (S-type): 129095944, zgc:152891 (129114026).
15(S)-HPETE => (15S)-15-Hydroxy-5,8,11-cis-13-trans-eicosatetraenoate. 2 Glutathione + 15(S)-HPETE <=> Glutathione disulfide + (15S)-15-Hydroxy-5,8,11-cis-13-trans-eicosatetraenoate + H2O (R07035, EC 1.11.1.12). Catalysed by phospholipid-hydroperoxide glutathione peroxidase: 129094762, 129112261.
15(S)-HPETE <=> 15H-11,12-EETA (R07042, EC 1.14.14.1). Catalysed by cytochrome P450 family 2 subfamily J: 129094823.
15H-11,12-EETA => 11,12,15-THETA. 15H-11,12-EETA + H2O <=> 11,12,15-THETA (R07044, EC 1.14.14.1). Catalysed by cytochrome P450 family 2 subfamily J: 129094823.
15(S)-HPETE <=> 11H-14,15-EETA (R07043, EC 1.14.14.1). Catalysed by cytochrome P450 family 2 subfamily J: 129094823.
11H-14,15-EETA => 11,14,15-THETA. 11H-14,15-EETA + H2O <=> 11,14,15-THETA (R07045, EC 1.14.14.1). Catalysed by cytochrome P450 family 2 subfamily J: 129094823.
Arachidonate => 5(S)-HPETE. Arachidonate + Oxygen <=> 5(S)-HPETE (R01595, EC 1.13.11.34). Catalysed by arachidonate 5-lipoxygenase: alox5a (129092018).
5(S)-HPETE => Leukotriene A4. 5(S)-HPETE <=> Leukotriene A4 + H2O (R03058, EC 1.13.11.34). Catalysed by arachidonate 5-lipoxygenase: alox5a.
Leukotriene A4 => Leukotriene B4. Leukotriene A4 + H2O <=> Leukotriene B4 (R03057, EC 3.3.2.6). Catalysed by leukotriene-A4 hydrolase: lta4h (129112388).
Leukotriene B4 => 12-Keto-leukotriene B4. Leukotriene B4 + NAD+ <=> 12-Keto-leukotriene B4 + H+ + NADH (R03863, EC 1.3.1.48). Catalysed by prostaglandin reductase 3: 129109479; prostaglandin reductase 1: 129093528; prostaglandin reductase 2: ptgr2.
Leukotriene B4 => 12-Keto-leukotriene B4. Leukotriene B4 + NADP+ <=> 12-Keto-leukotriene B4 + H+ + NADPH (R03864, EC 1.3.1.48). Catalysed by prostaglandin reductase 3: 129109479; prostaglandin reductase 1: 129093528; prostaglandin reductase 2: ptgr2.
Leukotriene A4 => Leukotriene C4. Leukotriene A4 + Glutathione <=> Leukotriene C4 (R03059, EC 4.4.1.20). Catalysed by leukotriene-C4 synthase: ltc4s (129090438).
Leukotriene C4 => Leukotriene D4. Leukotriene C4 + H2O <=> Leukotriene D4 + L-Glutamate (R09875, EC 3.4.19.14). Catalysed by gamma-glutamyltranspeptidase / glutathione hydrolase / leukotriene-C4 hydrolase: ggt5a (129101421), ggt5b (129102205), ggt1b (129102246).
5(S)-HPETE => 5(S)-HETE. 2 Glutathione + 5(S)-HPETE <=> Glutathione disulfide + 5(S)-HETE + H2O (R07034, EC 1.11.1.12). Catalysed by phospholipid-hydroperoxide glutathione peroxidase: 129094762, 129112261.
Arachidonate => 12(S)-HPETE. Arachidonate + Oxygen <=> 12(S)-HPETE (R01596, EC 1.13.11.31). Catalysed by arachidonate 12-lipoxygenase: alox12 (129093703).
12(S)-HPETE <=> Hepoxilin A3 (R07039, EC 5.4.4.7). Catalysed by hydroperoxy icosatetraenoate dehydratase/isomerase: 129107577, 129107578, 129107580.
12(S)-HPETE <=> Hepoxilin B3 (R07040, EC 5.4.4.7). Catalysed by hydroperoxy icosatetraenoate dehydratase/isomerase: 129107577, 129107578, 129107580.
12(S)-HPETE => 12(S)-HETE. 2 Glutathione + 12(S)-HPETE <=> Glutathione disulfide + 12(S)-HETE + H2O (R13043, EC 1.11.1.12). Catalysed by phospholipid-hydroperoxide glutathione peroxidase: 129094762, 129112261.
12(S)-HPETE => 12-OxoETE. 12(S)-HPETE <=> 12-OxoETE + H2O (R13045, EC 4.2.1.152). Catalysed by hydroperoxy icosatetraenoate dehydratase/isomerase: 129107577, 129107578, 129107580.
12(R)-HPETE => 12-OxoETE. 12(R)-HPETE <=> 12-OxoETE + H2O (R13044, EC 4.2.1.152). Catalysed by hydroperoxy icosatetraenoate dehydratase/isomerase: 129107577, 129107578, 129107580.
Arachidonate => 20-HETE. Arachidonate + [Reduced NADPH---hemoprotein reductase] + Oxygen <=> 20-HETE + [Oxidized NADPH---hemoprotein reductase] + H2O (R07041, EC 1.14.14.80). Catalysed by long-chain fatty acid omega-monooxygenase: cyp2u1 (129095912).
Arachidonate => 19(S)-HETE. Arachidonate + [Reduced NADPH---hemoprotein reductase] + Oxygen <=> 19(S)-HETE + [Oxidized NADPH---hemoprotein reductase] + H2O (R07046, EC 1.14.14.1, 1.14.14.80). Catalysed by cytochrome P450 family 2 subfamily J: 129094823; long-chain fatty acid omega-monooxygenase: cyp2u1.
Arachidonate => 14,15-EET. Arachidonate + Oxygen + NADPH + H+ <=> 14,15-EET + NADP+ + H2O (R07048, EC 1.14.14.1). Catalysed by cytochrome P450 family 2 subfamily J: 129094823.
14,15-EET => 14,15-DHET. 14,15-EET + H2O <=> 14,15-DHET (R07108, EC 3.3.2.10). Catalysed by soluble epoxide hydrolase / lipid-phosphate phosphatase: ephx2 (129111511).
Arachidonate => 11,12-EET. Arachidonate + Oxygen + NADPH + H+ <=> 11,12-EET + NADP+ + H2O (R07050, EC 1.14.14.1). Catalysed by cytochrome P450 family 2 subfamily J: 129094823.
11,12-EET => 11,12-DHET. 11,12-EET + H2O <=> 11,12-DHET (R07109, EC 3.3.2.10). Catalysed by soluble epoxide hydrolase / lipid-phosphate phosphatase: ephx2.
Arachidonate => 8,9-EET. Arachidonate + Oxygen + NADPH + H+ <=> 8,9-EET + NADP+ + H2O (R07051, EC 1.14.14.1). Catalysed by cytochrome P450 family 2 subfamily J: 129094823.
8,9-EET => 8,9-DHET. 8,9-EET + H2O <=> 8,9-DHET (R07110, EC 3.3.2.10). Catalysed by soluble epoxide hydrolase / lipid-phosphate phosphatase: ephx2.
Arachidonate => 5,6-EET. Arachidonate + Oxygen + NADPH + H+ <=> 5,6-EET + NADP+ + H2O (R07052, EC 1.14.14.1). Catalysed by cytochrome P450 family 2 subfamily J: 129094823.
5,6-EET => 5,6-DHET. 5,6-EET + H2O <=> 5,6-DHET (R07111, EC 3.3.2.10). Catalysed by soluble epoxide hydrolase / lipid-phosphate phosphatase: ephx2.
Arachidonate => 8(S)-HPETE. Arachidonate + Oxygen <=> 8(S)-HPETE (R07053, EC 1.13.11.-). Catalysed by arachidonate 15-lipoxygenase (second type) / 8-lipoxygenase (S-type): 129095944, zgc:152891.

The pathway described above: Arachidonic acid metabolism - Anoplopoma fimbria (sablefish)
KEGG pathway afb00590
Class: Metabolism > Lipid metabolism
